One subsystem of EMBL GEMs Enteractinococcus helveticum UASWS1574, a genome-scale metabolic model of Enteractinococcus helveticum UASWS1574: 18 reactions and 7 genes.
The model file names no subsystems; reactions are grouped by the subsystem or pathway that their identifiers have in BiGG, VMH, KEGG or MetaCyc, so a group may be only a fragment of its pathway.

1. Catechol 2 3 dioxygenase, EC 1.13.11.2
   O2 + Catechol => 2-Hydroxymuconate semialdehyde  (cytosol)
   Genes: WP_043057740.1

2. 2 hydroxymuconic semi aldehyde, EC 3.7.1.9
   H2O + 2-Hydroxymuconate semialdehyde => Formate + 2 H+ + 2-Oxopent-4-enoate  (cytosol)
   Genes: WP_067605498.1

3. Toluene monooxygenase  pWW0, EC 1.14.13.-
   H+ + NADH + O2 + M-Xylene => H2O + NAD+ + 3-methylbenzyl alcohol  (cytosol)

4. Benzyl alcohol dehydrogenase, EC 1.1.1.90
   NAD+ + 3-methylbenzyl alcohol => H+ + NADH + 3-Methylbenzaldehyde  (cytosol)
   Genes: WP_043058631.1

5. Benzaldehyde dehydrogenase, EC 1.2.1.28, 1.2.1.3, 1.2.1.7
   H2O + NAD+ + 3-Methylbenzaldehyde => 2 H+ + NADH + M-toluate  (cytosol)
   Genes: WP_082911858.1

6. Benzoate 1 2 dioxygenase, EC 1.14.12.-
   H+ + NADH + O2 + M-toluate => NAD+ + 1,2-Dihydroxy-3-methylcyclohexa-3,5-dienecarboxylate  (cytosol)
   Genes: WP_043057707.1 and WP_043057708.1

7. 1 2 dihydrodihydroxybenzoate dehydrogenase, EC 1.3.1.-
   NAD+ + 1,2-Dihydroxy-3-methylcyclohexa-3,5-dienecarboxylate => CO2 + NADH + 3-Methylcatechol  (cytosol)
   Genes: WP_043057808.1

8. Catechol 2 3 dioxygenase  m xylene, EC 1.13.11.2
   O2 + 3-Methylcatechol => H+ + 2-Hydroxy-6-keto-2,4-heptadienoate  (cytosol)
   Genes: WP_043057740.1

9. 2 hydroxymuconic semi aldehyde  m xylene, EC 3.7.1.-
   H2O + 2-Hydroxy-6-keto-2,4-heptadienoate => Acetate + H+ + 2-Oxopent-4-enoate  (cytosol)
   Genes: WP_067605498.1

10. Toluene monooxygenase  pWW0, EC 1.14.13.-
   H+ + NADH + O2 + P-methyltoluene => H2O + NAD+ + 4-methylbenzyl alcohol  (cytosol)

11. Benzyl alcohol dehydrogenase, EC 1.1.1.90
   NAD+ + 4-methylbenzyl alcohol => H+ + NADH + P-methylbenzaldehyde  (cytosol)
   Genes: WP_043058631.1

12. Benzaldehyde dehydrogenase, EC 1.2.1.28, 1.2.1.3, 1.2.1.7
   H2O + NAD+ + P-methylbenzaldehyde => 2 H+ + NADH + P-toluate  (cytosol)
   Genes: WP_082911858.1

13. Benzoate 1 2 dioxygenase, EC 1.14.12.-
   H+ + NADH + O2 + P-toluate => NAD+ + Cis-1,2-Dihydroxy-4-methylcyclohexa-3,5-diene-1-carboxylate  (cytosol)
   Genes: WP_043057707.1 and WP_043057708.1

14. 1 2 dihydrodihydroxybenzoate dehydrogenase, EC 1.3.1.67
   NAD+ + Cis-1,2-Dihydroxy-4-methylcyclohexa-3,5-diene-1-carboxylate => CO2 + NADH + 4-Methylcatechol  (cytosol)
   Genes: WP_043057808.1

15. Catechol 2 3 dioxygenase, EC 1.13.11.2
   O2 + 4-Methylcatechol => H+ + 2-Hydroxy-5-methyl-cis,cis-muconic semialdehyde  (cytosol)
   Genes: WP_043057740.1

16. 2 hydroxymuconic semi aldehyde  p xylene, EC 3.7.1.9
   H2O + 2-Hydroxy-5-methyl-cis,cis-muconic semialdehyde => Formate + H+ + 2-Hydroxy-cis-hex-2,4-dienoate  (cytosol)
   Genes: WP_067605498.1

17. 2 oxopent 4 enoate hydratase p xylene, EC 4.2.1.132
   H2O + 2-Hydroxy-cis-hex-2,4-dienoate => 4-Hydroxy-2-oxohexanoic acid  (cytosol)

18. 4-hydroxy-2-oxopentanoate aldolase(p-xylene), EC 4.1.3.43
   4-Hydroxy-2-oxohexanoic acid => Propanal + Pyruvate  (cytosol)

Subsystem: Aromatic Compounds Degradation, Toluene Pathway